Organism: Homo sapiens

Predicted complexes listed under this subunit:
1. [this subunit], ANLN [hu.MAP3]
2. [this subunit], GSX1 [hu.MAP3]
3. [this subunit], P2RY12 [hu.MAP3]
4. ADA, MPI, [this subunit] [hu.MAP3]
5. [this subunit], DPH5, GSX1 [hu.MAP3]
6. [this subunit], MUC16, ANLN [hu.MAP3]
7. CDH17, [this subunit], FSD1 [hu.MAP3]
8. [this subunit], OR1M1, DPH5, GSX1 [hu.MAP3]

Subunit: PTRHD1